Organism: Rehaibacterium terrae. Proteins placed by automatic annotation (unreviewed entries).

Sub-pathway: 2-hydroxy-3-oxobutyl phosphate from D-ribulose 5-phosphate
Step 1 of 1: 3,4-dihydroxy-2-butanone-4-phosphate synthase (EC 4.1.99.12). Genes: ribB (HNQ58_000404, A0A7W7V788)
  D-ribulose 5-phosphate = (2S)-2-hydroxy-3-oxobutyl phosphate + formate + H(+) [RHEA:18457]

Sub-pathway: 5-amino-6-(D-ribitylamino)uracil from GTP
Step 2 of 4: diaminohydroxyphosphoribosylaminopyrimidine deaminase (EC 3.5.4.26); 5-amino-6-(5-phosphoribosylamino)uracil reductase (EC 1.1.1.193). Genes: HNQ58_000401 (A0A7W7XYE9)
  2,5-diamino-6-hydroxy-4-(5-phosphoribosylamino)-pyrimidine + H2O + H(+) = 5-amino-6-(5-phospho-D-ribosylamino)uracil + NH4(+) [RHEA:21868]
  5-amino-6-(5-phospho-D-ribitylamino)uracil + NADP(+) = 5-amino-6-(5-phospho-D-ribosylamino)uracil + NADPH + H(+) [RHEA:17845]

Sub-pathway: riboflavin from 2-hydroxy-3-oxobutyl phosphate and 5-amino-6-(D-ribitylamino)uracil
Step 1 of 2: 6,7-dimethyl-8-ribityllumazine synthase (EC 2.5.1.78). Genes: ribH (HNQ58_000405, A0A7W7V7B7)
  (2S)-2-hydroxy-3-oxobutyl phosphate + 5-amino-6-(D-ribitylamino)uracil = 6,7-dimethyl-8-(1-D-ribityl)lumazine + phosphate + 2 H2O + H(+) [RHEA:26152]

Pathway: riboflavin biosynthesis (cofactor biosynthesis) in Rehaibacterium terrae.
